Mycobacterium leprae TN

Carbohydrate-active enzymes of this genome, by CAZy family (locus or protein name [GenBank protein]).
Taxonomy ID: 272631
Lineage: cellular organisms; Bacteria; Bacillati; Actinomycetota; Actinomycetes; Mycobacteriales; Mycobacteriaceae; Mycobacterium; Mycobacterium leprae
Glycoside Hydrolases (GH) in 6 proteins; GlycosylTransferases (GT) in 30 proteins; Carbohydrate Esterases (CE) in 7 proteins

GH3 (1): ML2569 / MLCB1883.14 [CAA18563.1]
GH57 (1): ML1714 [CAC30667.1]
GH65 (1): ML0392 [AAC43240.1]
GH183 (2): ORF [CAC32008.1]; ORF [CAC31837.1]
GHnc (1): ML1190 / ML_1190 [CAC31571.1]
GT1 (4): ML2348 or L518_C2_147 [AAA17353.1]; ML0985 or MLCB33.02C [AAA17272.1]; ML0128 [CAC29636.1]; ML0125 [CAC29633.1]
GT2 (5): ML1440 or CB2052.02 [CAB11300.1]; WbbL [CAC30261.1]; ML0207 [CAC29715.1]; RfbE (probable fragment) [CAC29621.1]; ML0093 [CAC29601.1]
GT4 (5): ML0452 or MLCL581.14c [CAB09632.1]; ML2443 or U2168F [CAC31960.1]; ML2583 or MLCB1883.03 [CAC32115.1]; ML1715 [CAC30668.1]; ML0886 [CAC31267.1]
GT20 (1): OtsA [AAA63137.1]
GT28 (1): MurG [CAA18668.1]
GT39 (1): ML0192 [CAC29700.1]
GT51 (2): MLCB1913.23c (PonA) [CAA17957.1]; Pon1 [AAB36468.1]
GT53 (3): EmbA [CAC29613.1]; ML0104 (EmbB) [CAC29612.1]; EmbC [CAC29614.1]
GT81 (1): ML1064 [CAC31445.1]
GT83 (1): ML1389 [CAC31770.1]
GT85 (1): ML0107 [CAC29615.1]
GT87 (2): ML1504 [CAC30455.1]; ML0893 [CAC31274.1]
GT89 (1): ML0096 [CAC29604.1]
GT119 (2): ORF [CAC31294.1]; ORF [CAC29527.1]
CE1 (4): antigen 85A, mycolyltransferase (FbpB) [CAC30983.1]; antigen 85A, mycolytransferase (FbpA) [CAC29605.1]; antigen 85A, mycolyltransferase (FbpC2) [CAC32187.1]; antigen 85C, mycolyltransferase (FbpC) [CAC29606.1]
CE4 (1): ML1950 or MLCB1222.19 [CAB39825.1]
CE14 (2): ML1495 [CAC30445.1]; ML2391 [AAA63037.1]